Organism: Corynebacterium tapiri. Proteins placed by automatic annotation (unreviewed entries).

Sub-pathway: L-leucine from 3-methyl-2-oxobutanoate
Step 1 of 4: 2-isopropylmalate synthase (EC 2.3.3.13). Genes: leuA (FHE74_06845, A0A5C4U553)
  3-methyl-2-oxobutanoate + acetyl-CoA + H2O = (2S)-2-isopropylmalate + CoA + H(+) [RHEA:21524]
Step 2 of 4: 3-isopropylmalate dehydratase (EC 4.2.1.33). Genes: leuD (FHE74_01895, A0A5C4U6B6), leuC (FHE74_01890, A0A5C4U6S4)
  (2R,3S)-3-isopropylmalate = (2S)-2-isopropylmalate [RHEA:32287]
Step 3 of 4: 3-isopropylmalate dehydrogenase (EC 1.1.1.85). Genes: leuB (FHE74_01815, A0A5C4U7Y3)
  (2R,3S)-3-isopropylmalate + NAD(+) = 4-methyl-2-oxopentanoate + CO2 + NADH [RHEA:32271]
Step 4 of 4: branched-chain-amino-acid transaminase (EC 2.6.1.42). Genes: FHE74_03520 (A0A5C4U577)
  L-leucine + 2-oxoglutarate = 4-methyl-2-oxopentanoate + L-glutamate [RHEA:18321]
  L-valine + 2-oxoglutarate = 3-methyl-2-oxobutanoate + L-glutamate [RHEA:24813]
  L-isoleucine + 2-oxoglutarate = (S)-3-methyl-2-oxopentanoate + L-glutamate [RHEA:24801]

Pathway: L-leucine biosynthesis (amino-acid biosynthesis) in Corynebacterium tapiri.
